minor CHO metabolism > myo-inositol > poly-phosphatases;DNA
Chlamydomonas reinhardtii, MapMan bin assignment (MapMan 3, JGI v5.5)

Parent bin: minor CHO metabolism > myo-inositol
Child terms with annotated genes: minor CHO metabolism > myo-inositol > poly-phosphatases;DNA > synthesis/chromatin structure (1)

minor CHO metabolism > myo-inositol > poly-phosphatases;DNA > synthesis/chromatin structure (1):
CHLRE_07g352400v5
